A KEGG organism pathway
Organism: Sphaerodactylus townsendi (Townsend's least gecko) (Eukaryotes > Animals > Reptiles > Squamata)
Genes are placed on KEGG's reference pathway by orthology. The organism may not use every step.

[Reaction sequence 1]
(1) Lactosylceramide => Globotriaosylceramide. UDP-D-galactose + Lactosylceramide <=> UDP + Globotriaosylceramide (R05960, EC 2.4.1.228). Catalysed by lactosylceramide 4-alpha-galactosyltransferase: A4GALT (125435622).
(2) Globotriaosylceramide => Globoside. UDP-N-acetyl-D-galactosamine + Globotriaosylceramide <=> UDP + Globoside (R05962, EC 2.4.1.79). Catalysed by galactosylgalactosylglucosylceramide beta-D-acetylgalactosaminyltransferase: B3GALNT1 (125437503).

[Further reactions]
* iGb3-Cer => iGb4-Cer. UDP-N-acetyl-D-galactosamine + iGb3-Cer <=> UDP + iGb4-Cer (R11321, EC 2.4.1.79). Catalysed by galactosylgalactosylglucosylceramide beta-D-acetylgalactosaminyltransferase: B3GALNT1.
* Globotriaosylceramide => Lactosylceramide. H2O + Globotriaosylceramide <=> D-Galactose + Lactosylceramide (R05961, EC 3.2.1.22). Catalysed by alpha-galactosidase: GLA (125442745).
* Globoside => Globotriaosylceramide. H2O + Globoside <=> N-Acetyl-D-galactosamine + Globotriaosylceramide (R05963, EC 3.2.1.52). Catalysed by hexosaminidase: HEXA (125424755), HEXB (125436482).
* Globoside => Galactosylgloboside. UDP-D-galactose + Globoside <=> UDP + Galactosylgloboside (R05964, EC 2.4.1.-). Catalysed by beta-1,3-galactosyltransferase 5: 125431582, 125431583, B3GALT5 (125431584).
* (Gal)4 (GalNAc)1 (Glc)1 (GlcNAc)1 (Cer)1 => (Gal)4 (GalNAc)1 (Glc)1 (GlcNAc)1 (LFuc)1 (Cer)1. GDP-L-fucose + G00103 <=> GDP + G00104 (R05904, EC 2.4.1.152). Catalysed by 4-galactosyl-N-acetylglucosaminide 3-alpha-L-fucosyltransferase: FUT9 (125431393).
* Galactosylgloboside => Monosialylgalactosylgloboside. CMP-N-acetylneuraminate + Galactosylgloboside <=> CMP + Monosialylgalactosylgloboside (R05967, EC 2.4.3.2). Catalysed by beta-galactoside alpha-2,3-sialyltransferase (sialyltransferase 4A): ST3GAL1 (125439480); beta-galactoside alpha-2,3-sialyltransferase (sialyltransferase 4B): ST3GAL2 (125443393).
* Monosialylgalactosylgloboside => V3(NeuAc)2-Gb5Cer. Monosialylgalactosylgloboside + CMP-N-acetylneuraminate <=> V3(NeuAc)2-Gb5Cer + CMP (R13175, EC 2.4.3.8). Catalysed by alpha-N-acetylneuraminate alpha-2,8-sialyltransferase (sialyltransferase 8A): ST8SIA1 (125434326).
* Galactosylgloboside => Globo-H. GDP-L-fucose + Galactosylgloboside <=> GDP + Globo-H (R05968, EC 2.4.1.69). Catalysed by galactoside 2-L-fucosyltransferase 1/2: 125444294, 125444295.
* Globo-H => Globo-A. Globo-H + UDP-N-acetyl-D-galactosamine <=> Globo-A + UDP (R13171, EC 2.4.1.40). Catalysed by histo-blood group ABO system transferase: ABO (125441582).
* Globo-H => Globo-B. Globo-H + UDP-D-galactose <=> Globo-B + UDP (R13172, EC 2.4.1.37). Catalysed by histo-blood group ABO system transferase: ABO.
* Forssman antigen => Globoside. H2O + Forssman antigen <=> N-Acetyl-D-galactosamine + Globoside (R05966, EC 3.2.1.49). Catalysed by alpha-N-acetylgalactosaminidase: 125431786, NAGA (125434385).
* Globoside => IV4-alpha-Gal-Gb4Cer. UDP-D-galactose + Globoside <=> UDP + IV4-alpha-Gal-Gb4Cer (R11376, EC 2.4.1.228). Catalysed by lactosylceramide 4-alpha-galactosyltransferase: A4GALT.
* IV4-alpha-Gal-Gb4Cer => NORint. UDP-N-acetyl-D-galactosamine + IV4-alpha-Gal-Gb4Cer <=> UDP + NORint (R11379, EC 2.4.1.79). Catalysed by galactosylgalactosylglucosylceramide beta-D-acetylgalactosaminyltransferase: B3GALNT1.
* NORint => NOR2 antigen. UDP-D-galactose + NORint <=> UDP + NOR2 antigen (R11377, EC 2.4.1.228). Catalysed by lactosylceramide 4-alpha-galactosyltransferase: A4GALT.

This pathway is Glycosphingolipid biosynthesis - globo and isoglobo series - Sphaerodactylus townsendi (Townsend's least gecko).
KEGG pathway stow00603
Class: Metabolism > Glycan biosynthesis and metabolism

[Modules complete in this genome]
* Glycosphingolipid biosynthesis, globo-series, LacCer => Gb4Cer (M00068)
